One subsystem of Path2Models BMID000000141317, a genome-scale metabolic model of Cenarchaeum symbiosum (strain A): 2 reactions and 3 genes.
The model assigns no subsystems; reactions are grouped by the KEGG pathway of their KEGG reaction, so a group may be only a fragment of its pathway. Arrows are two-way because the pipeline did not curate directions.

reaction | equation | compartment | EC | gene rule | PMID
L-tyrosine:2-oxoglutarate aminotransferase | 2-oxoglutarate + L-tyrosine zwitterion <=> 3-(4-hydroxyphenyl)pyruvate + L-glutamate | intracellular | 2.6.1.1, 2.6.1.5, 2.6.1.57, 2.6.1.9 | CENSYa_0213 or CENSYa_2037 | -
Prephenate:NAD+ oxidoreductase(decarboxylating) | prephenate + NAD(+) <=> NADH(2-) + CO(2) + 3-(4-hydroxyphenyl)pyruvate | intracellular | 1.3.1.12, 1.3.1.43, 1.3.1.52 | CENSYa_0214 | -

Genes: CENSYa_0213, CENSYa_2037, CENSYa_0214

Subsystem: Novobiocin biosynthesis